RNA biosynthesis > transcriptional regulation > NF-Y transcription factor complex > component NF-YA
Elaeis guineensis, MapMan bin assignment (PLAZA 5.0)

Identifier: 15.5.49.1
Parent bin: RNA biosynthesis > transcriptional regulation > NF-Y transcription factor complex

Genes assigned to this bin (11):
- p5.00_sc00004_p0287
- p5.00_sc00004_p0288
- p5.00_sc00036_p0096
- p5.00_sc00066_p0004
- p5.00_sc00133_p0044
- p5.00_sc00161_p0015
- p5.00_sc00247_p0008
- p5.00_sc00295_p0007
- p5.00_sc00483_p0001
- p5.00_sc00970_p0001
- p5.00_sc04126_p0001
